Path2Models BMID000000140283: genome-scale metabolic model of Listeria ivanovii (strain ATCC BAA-678 / PAM 55)
Generated automatically from KEGG and MetaCyc with the SuBliMinaL Toolbox for the Path2Models project (PMID 24180668). The file also holds 837 placeholder transport steps without genes, one for each metabolite, which are not listed.

The model has 843 reactions, 1616 metabolites and 563 genes. Metabolites by compartment: intracellular 792, extracellular 791, biomass 33.
The model assigns no subsystems; reactions are grouped by the KEGG pathway of their KEGG reaction, so a group may be only a fragment of its pathway. Arrows are two-way because the pipeline did not curate directions.

Subsystems (reactions, genes):
- Purine metabolism: 72, 56
- Pyrimidine metabolism: 66, 45
- Porphyrin and chlorophyll metabolism: 47, 34
- Fatty acid biosynthesis: 42, 14
- Glycolysis / Gluconeogenesis: 40, 58
- Pyruvate metabolism: 32, 41
- Amino sugar and nucleotide sugar metabolism: 32, 43
- Cysteine and methionine metabolism: 32, 23
- Arginine and proline metabolism: 31, 25
- Phenylalanine, tyrosine and tryptophan biosynthesis: 29, 21
- Alanine, aspartate and glutamate metabolism: 27, 25
- Valine, leucine and isoleucine biosynthesis: 24, 11
- Aminoacyl-tRNA biosynthesis: 24, 25
- Methane metabolism: 21, 37
- Pentose phosphate pathway: 21, 32
- Starch and sucrose metabolism: 21, 23
- Carbon fixation pathways in prokaryotes: 21, 32
- One carbon pool by folate: 21, 12
- Folate biosynthesis: 21, 10
- Reactions with no subsystem: 20, 29
- Fructose and mannose metabolism: 19, 41
- Citrate cycle (TCA cycle): 19, 20
- Glycine, serine and threonine metabolism: 19, 30
- Valine, leucine and isoleucine degradation: 19, 12
- Propanoate metabolism: 19, 23
- Pantothenate and CoA biosynthesis: 19, 18
- Terpenoid backbone biosynthesis: 17, 18
- Lysine biosynthesis: 17, 17
- Glycerophospholipid metabolism: 16, 14
- Nicotinate and nicotinamide metabolism: 16, 12
- Carbon fixation in photosynthetic organisms: 15, 27
- Ubiquinone and other terpenoid-quinone biosynthesis: 13, 10
- Peptidoglycan biosynthesis: 13, 10
- Galactose metabolism: 12, 19
- Butanoate metabolism: 12, 20
- Glyoxylate and dicarboxylate metabolism: 11, 10
- Nitrogen metabolism: 10, 9
- Histidine metabolism: 10, 11
- Biotin metabolism: 10, 7
- Inositol phosphate metabolism: 9, 6
- Glycerolipid metabolism: 9, 9
- Selenocompound metabolism: 9, 9
- Vitamin B6 metabolism: 9, 5
- Cyanoamino acid metabolism: 8, 7
- Pentose and glucuronate interconversions: 7, 11
- Phenylalanine metabolism: 7, 6
- Glutathione metabolism: 6, 7
- Taurine and hypotaurine metabolism: 6, 10
- Tyrosine metabolism: 6, 4
- D-Glutamine and D-glutamate metabolism: 6, 8
- Thiamine metabolism: 6, 7
- Biosynthesis of unsaturated fatty acids: 5, 7
- C5-Branched dibasic acid metabolism: 5, 7
- Riboflavin metabolism: 5, 2
- Benzoate degradation: 4, 4
- beta-Alanine metabolism: 4, 5
- D-Alanine metabolism: 4, 5
- Carotenoid biosynthesis: 4, 1
- Fatty acid degradation: 3, 2
- Tryptophan metabolism: 3, 4
- Sulfur metabolism: 3, 3
- Glucosinolate biosynthesis: 3, 1
- Styrene degradation: 3, 3
- Xylene degradation: 3, 3
- D-Arginine and D-ornithine metabolism: 3, 1
- Streptomycin biosynthesis: 3, 4
- Butirosin and neomycin biosynthesis: 3, 3
- Synthesis and degradation of ketone bodies: 2, 2
- Lysine degradation: 2, 2
- Novobiocin biosynthesis: 2, 3
- Isoquinoline alkaloid biosynthesis: 2, 2
- Tropane, piperidine and pyridine alkaloid biosynthesis: 2, 2
- Dioxin degradation: 2, 2
- Phosphonate and phosphinate metabolism: 2, 2
- Arachidonic acid metabolism: 2, 1
- Chloroalkane and chloroalkene degradation: 2, 1
- Naphthalene degradation: 2, 1
- Aminobenzoate degradation: 2, 3
- Lipoic acid metabolism: 2, 2
- Primary bile acid biosynthesis: 2, 1
- Fatty acid elongation: 1, 1
- Biosynthesis of siderophore group nonribosomal peptides: 1, 1
- Benzoxazinoid biosynthesis: 1, 1
- Tetracycline biosynthesis: 1, 4
- Aflatoxin biosynthesis: 1, 4
- Ascorbate and aldarate metabolism: 1, 2
- Biosynthesis of type II polyketide products: 1, 1
- Zeatin biosynthesis: 1, 1
- N-Glycan biosynthesis: 1, 1
- Phenylpropanoid biosynthesis: 1, 3
- Biosynthesis of ansamycins: 1, 3

Biomass reaction BIOMASS_REACTION: glycine + L-tyrosine zwitterion + L-aspartate(1-) + L-lysinium(1+) + L-threonine zwitterion + L-isoleucine zwitterion + L-leucine zwitterion + L-valine zwitterion + L-argininium(1+) + L-asparagine zwitterion + glutamate(1-) + L-glutamine zwitterion + L-proline + L-histidine zwitterion + L-alanine zwitterion + L-serine + L-cysteine zwitterion + L-methionine zwitterion + L-phenylalanine + L-tryptophan zwitterion + AMP + GMP(3-) + CMP + UMP(2-) + dAMP + dGMP(2-) + dCMP(2-) + dTMP + glycogen + ATP => ADP + phosphate + biomass